Organism: Zostera marina
Source: MapMan bin assignment (PLAZA 5.0)

Triacylglycerol lipase activities (10):
Zosma02g21290, Zosma136g00070, Zosma05g32390, Zosma01g28220, Zosma06g06500, Zosma02g20220, Zosma01g19560, Zosma02g22320, Zosma06g16530, Zosma02g20950

Phospholipase activities (36):
Zosma05g05050, Zosma04g15890, Zosma02g03920, Zosma05g01320, Zosma05g00410, Zosma01g26570, Zosma01g10860, Zosma01g20090, Zosma05g23870, Zosma01g32180, Zosma01g25990, Zosma05g06620, Zosma05g06480, Zosma06g09520, Zosma03g26110, Zosma256g00050, Zosma02g07220, Zosma02g18350, Zosma03g21450, Zosma06g05320, Zosma01g11610, Zosma05g07840, Zosma02g06190, Zosma05g20720, Zosma03g18670,
Zosma03g24730, Zosma02g23610, Zosma01g08150, Zosma03g35420, Zosma01g25980, Zosma01g02410, Zosma05g06270, Zosma01g27760, Zosma06g20290, Zosma05g06260, Zosma03g22370

Fatty acid (21):
Zosma01g23350, Zosma01g31030, Zosma01g36730, Zosma02g22460, Zosma02g23070, Zosma02g25920, Zosma03g22600, Zosma03g22720, Zosma03g25000, Zosma03g25200, Zosma03g27410, Zosma03g33810, Zosma03g36060, Zosma04g05830, Zosma05g01090, Zosma05g04020, Zosma05g13490, Zosma05g29250, Zosma06g19680, Zosma06g21610, Zosma06g21680

Glycerol (5):
Zosma01g11090, Zosma03g00220, Zosma03g15020, Zosma05g13060, Zosma06g25710

Sphingolipid (10):
Zosma01g38550, Zosma02g04060, Zosma02g20920, Zosma03g24920, Zosma03g36840, Zosma03g36880, Zosma04g14210, Zosma04g15510, Zosma05g10270, Zosma05g19970

MapMan bin: Lipid metabolism > lipid degradation
Identifier: 5.7
Parent bin: Lipid metabolism
Child terms with annotated genes: Lipid metabolism > lipid degradation > triacylglycerol lipase activities (10); Lipid metabolism > lipid degradation > phospholipase activities (36); Lipid metabolism > lipid degradation > fatty acid degradation (21); Lipid metabolism > lipid degradation > glycerol metabolism (5); Lipid metabolism > lipid degradation > sphingolipid degradation (10)
